One carbon pool by folate - Hydractinia symbiolongicarpus
KEGG pathway hsy00670
Organism: Hydractinia symbiolongicarpus (Eukaryotes > Animals > other Eumetazoa > Cnidarians)
Derived from the reference map by orthology, which does not show that the pathway is active here.
Class: Metabolism > Metabolism of cofactors and vitamins

[C1-unit interconversion, eukaryotes (module M00141, complete in this genome)]
(1) Tetrahydrofolate <=> 5,10-Methylenetetrahydrofolate. 5,10-Methylenetetrahydrofolate + Glycine + H2O <=> Tetrahydrofolate + L-Serine (R00945, EC 2.1.2.1). Catalysed by glycine hydroxymethyltransferase: 130622722, 130649529.
(2) 5,10-Methylenetetrahydrofolate <=> 5,10-Methenyltetrahydrofolate. 5,10-Methylenetetrahydrofolate + NADP+ <=> 5,10-Methenyltetrahydrofolate + NADPH (R01220, EC 1.5.1.5). Catalysed by methylenetetrahydrofolate dehydrogenase (NADP+) / methenyltetrahydrofolate cyclohydrolase / formyltetrahydrofolate synthetase: 130640936.
(3) 5,10-Methenyltetrahydrofolate <=> 10-Formyltetrahydrofolate. 5,10-Methenyltetrahydrofolate + H2O <=> 10-Formyltetrahydrofolate + H+ (R01655, EC 3.5.4.9). Catalysed by methylenetetrahydrofolate dehydrogenase (NADP+) / methenyltetrahydrofolate cyclohydrolase / formyltetrahydrofolate synthetase: 130640936.
(4) 10-Formyltetrahydrofolate <=> Tetrahydrofolate. Tetrahydrofolate + Formate + ATP <=> ADP + Orthophosphate + 10-Formyltetrahydrofolate (R00943, EC 6.3.4.3). Catalysed by methylenetetrahydrofolate dehydrogenase (NADP+) / methenyltetrahydrofolate cyclohydrolase / formyltetrahydrofolate synthetase: 130640936.

[Methionine degradation (module M00035, complete in this genome)]
(1) L-Methionine => S-Adenosyl-L-methionine. Orthophosphate + Diphosphate + S-Adenosyl-L-methionine <=> ATP + L-Methionine + H2O (R00177, EC 2.5.1.6). Catalysed by S-adenosylmethionine synthetase: 130628911, 130648037, 130653895.
(2) S-Adenosyl-L-methionine => S-Adenosyl-L-homocysteine. S-Adenosyl-L-methionine + DNA cytosine <=> S-Adenosyl-L-homocysteine + 5-Methylcytosine in DNA (R04858, EC 2.1.1.37). Catalysed by DNA (cytosine-5)-methyltransferase 1: 130613170.
(3) S-Adenosyl-L-homocysteine => L-Homocysteine. S-Adenosyl-L-homocysteine + H2O <=> Adenosine + L-Homocysteine (R00192, EC 3.13.2.1). Catalysed by adenosylhomocysteinase: 130614851, 130625982.
(4) L-Serine + L-Homocysteine => L-Cystathionine. L-Serine + L-Homocysteine <=> L-Cystathionine + H2O (R01290, EC 4.2.1.22). Catalysed by cystathionine beta-synthase: 130636287.

[Betaine biosynthesis, choline => betaine (module M00555, complete in this genome)]
(1) Choline => Betaine aldehyde. Choline + Acceptor <=> Betaine aldehyde + Reduced acceptor (R01025, EC 1.1.99.1). Catalysed by choline dehydrogenase: 130612078.
(2) Betaine aldehyde => Betaine. Betaine aldehyde + NAD+ + H2O <=> Betaine + NADH + 2 H+ (R02565, EC 1.2.1.8). Catalysed by aldehyde dehydrogenase family 7 member A1: 130630849. Alternatively: Betaine aldehyde + NADP+ + H2O <=> Betaine + NADPH + 2 H+ (R02566, EC 1.2.1.8). Catalysed by aldehyde dehydrogenase family 7 member A1: 130630849.

[Betaine metabolism, animals, betaine => glycine (module M00974, complete in this genome)]
(1) Betaine => N,N-Dimethylglycine. Betaine + L-Homocysteine <=> N,N-Dimethylglycine + L-Methionine (R02821, EC 2.1.1.5). Catalysed by betaine-homocysteine S-methyltransferase: 130640717, 130640969, 130641098, 130645044, 130649193.
(2) N,N-Dimethylglycine => Sarcosine. N,N-Dimethylglycine + Tetrahydrofolate + Electron-transferring flavoprotein <=> Sarcosine + 5,10-Methylenetetrahydrofolate + Reduced electron-transferring flavoprotein (R01565, EC 1.5.8.4). Catalysed by dimethylglycine dehydrogenase: 130644981.
(3) Sarcosine => Glycine. Sarcosine + Tetrahydrofolate + Electron-transferring flavoprotein <=> Glycine + 5,10-Methylenetetrahydrofolate + Reduced electron-transferring flavoprotein (R00611, EC 1.5.8.3). Catalysed by sarcosine dehydrogenase: 130662453.

[Further reactions]
L-Cystathionine => L-Cysteine. L-Cystathionine + H2O <=> L-Cysteine + Ammonia + 2-Oxobutanoate (R01001, EC 4.4.1.1). Catalysed by cystathionine gamma-lyase: 130630450.
5-Methyltetrahydrofolate <=> Tetrahydrofolate. 5-Methyltetrahydrofolate + L-Homocysteine <=> Tetrahydrofolate + L-Methionine (R00946, EC 2.1.1.13). Catalysed by 5-methyltetrahydrofolate--homocysteine methyltransferase: 130657972.
Tetrahydrofolate <=> 5,10-Methylenetetrahydrofolate. [Protein]-S8-aminomethyldihydrolipoyllysine + Tetrahydrofolate <=> Dihydrolipoylprotein + 5,10-Methylenetetrahydrofolate + Ammonia (R04125, EC 2.1.2.10). Catalysed by glycine cleavage system T protein (aminomethyltransferase): 130626146.
5,10-Methylenetetrahydrofolate => 5-Methyltetrahydrofolate. 5-Methyltetrahydrofolate + NADP+ <=> 5,10-Methylenetetrahydrofolate + NADPH + H+ (R01224, EC 1.5.1.53). Catalysed by methylenetetrahydrofolate reductase (NADPH): 130624954, 130641462.
5,10-Methylenetetrahydrofolate <=> Dihydrofolate. dUMP + 5,10-Methylenetetrahydrofolate <=> Dihydrofolate + dTMP (R02101, EC 2.1.1.45). Catalysed by thymidylate synthase: 130612032.
Dihydrofolate <=> Tetrahydrofolate. Tetrahydrofolate + NAD+ <=> Dihydrofolate + NADH + H+ (R00936, EC 1.5.1.3). Catalysed by dihydrofolate reductase: 130657902.
Dihydrofolate <=> Tetrahydrofolate. Tetrahydrofolate + NADP+ <=> Dihydrofolate + NADPH + H+ (R00939, EC 1.5.1.3). Catalysed by dihydrofolate reductase: 130657902.
5,10-Methenyltetrahydrofolate => Folinic acid. Folinic acid <=> 5,10-Methenyltetrahydrofolate + H2O (R02300, EC 2.1.2.10). Catalysed by glycine cleavage system T protein (aminomethyltransferase): 130626146.
Folinic acid => 5,10-Methenyltetrahydrofolate. ATP + Folinic acid + H+ <=> ADP + Orthophosphate + 5,10-Methenyltetrahydrofolate (R02301, EC 6.3.3.2). Catalysed by 5-formyltetrahydrofolate cyclo-ligase: 130653702, 130654207.
5,10-Methenyltetrahydrofolate => Tetrahydrofolate. 5'-Phosphoribosylglycinamide + 5,10-Methenyltetrahydrofolate + H2O <=> 5'-Phosphoribosyl-N-formylglycinamide + Tetrahydrofolate (R04326, EC 2.1.2.2). Catalysed by phosphoribosylamine--glycine ligase / phosphoribosylglycinamide formyltransferase / phosphoribosylformylglycinamidine cyclo-ligase: 130645429.
10-Formyltetrahydrofolate => Tetrahydrofolate. 10-Formyltetrahydrofolate + NADP+ + H2O <=> Tetrahydrofolate + CO2 + NADPH + H+ (R00941, EC 1.5.1.6). Catalysed by formyltetrahydrofolate dehydrogenase: 130626056.
10-Formyltetrahydrofolate <=> Tetrahydrofolate. 10-Formyltetrahydrofolate + 5'-Phosphoribosylglycinamide <=> Tetrahydrofolate + 5'-Phosphoribosyl-N-formylglycinamide (R04325, EC 2.1.2.2). Catalysed by phosphoribosylamine--glycine ligase / phosphoribosylglycinamide formyltransferase / phosphoribosylformylglycinamidine cyclo-ligase: 130645429.
10-Formyltetrahydrofolate <=> Tetrahydrofolate. 10-Formyltetrahydrofolate + 1-(5'-Phosphoribosyl)-5-amino-4-imidazolecarboxamide <=> Tetrahydrofolate + 1-(5'-Phosphoribosyl)-5-formamido-4-imidazolecarboxamide (R04560, EC 2.1.2.3). Catalysed by phosphoribosylaminoimidazolecarboxamide formyltransferase / IMP cyclohydrolase: 130621815.
Glycine + S-Adenosyl-L-methionine => Sarcosine + S-Adenosyl-L-homocysteine. S-Adenosyl-L-methionine + Glycine <=> S-Adenosyl-L-homocysteine + Sarcosine (R00367, EC 2.1.1.20). Catalysed by glycine N-methyltransferase: 130656521.
L-Homocysteine => L-Methionine. S-Methyl-L-methionine + L-Homocysteine <=> 2 L-Methionine (R11063, EC 2.1.1.10). Catalysed by homocysteine S-methyltransferase: 130636365.
Folate => Tetrahydrofolate. Tetrahydrofolate + 2 NAD+ <=> Folate + 2 NADH + 2 H+ (R00937, EC 1.5.1.3). Catalysed by dihydrofolate reductase: 130657902.
Folate => Tetrahydrofolate. Tetrahydrofolate + 2 NADP+ <=> Folate + 2 NADPH + 2 H+ (R00940, EC 1.5.1.3). Catalysed by dihydrofolate reductase: 130657902.
Folate <=> Dihydrofolate. Dihydrofolate + NAD+ <=> Folate + NADH + H+ (R02235, EC 1.5.1.3). Catalysed by dihydrofolate reductase: 130657902.
Folate <=> Dihydrofolate. Dihydrofolate + NADP+ <=> Folate + NADPH + H+ (R02236, EC 1.5.1.3). Catalysed by dihydrofolate reductase: 130657902.

[Other genes on the map]
130630229: glycine dehydrogenase (decarboxylating), mitochondrial-like isoform X1 [K00281; EC 1.4.4.2]
130655751: dihydrolipoyl dehydrogenase, mitochondrial-like [K00382; EC 1.8.1.4]
130614707: glycine cleavage system H protein [K02437]

[Modules complete in this genome]
Methionine degradation (M00035)
C1-unit interconversion, eukaryotes (M00141)
Cysteine biosynthesis, homocysteine + serine => cysteine (M00338)
Betaine biosynthesis, choline => betaine (M00555)
Glycine cleavage system (M00621)
Betaine metabolism, animals, betaine => glycine (M00974)
